Pathway: Ribosome biogenesis in eukaryotes - Hordeum vulgare subsp. vulgare (domesticated barley) (part 2 of 5)
KEGG pathway hvg03008
Organism: Hordeum vulgare subsp. vulgare (domesticated barley) (Eukaryotes > Plants > Monocots > Grass family)
Derived from the reference map by orthology, which does not show that the pathway is active here.

[Genes]
  123419842: small subunit 18S ribosomal RNA [K01979]
  123419843: small subunit 18S ribosomal RNA [K01979]
  123419844: small subunit 18S ribosomal RNA [K01979]
  123419845: small subunit 18S ribosomal RNA [K01979]
  123419846: small subunit 18S ribosomal RNA [K01979]
  123419847: small subunit 18S ribosomal RNA [K01979]
  123419848: small subunit 18S ribosomal RNA [K01979]
  123419849: small subunit 18S ribosomal RNA [K01979]
  123419850: small subunit 18S ribosomal RNA [K01979]
  123419852: small subunit 18S ribosomal RNA [K01979]
  123419902: small subunit 18S ribosomal RNA [K01979]
  123419903: small subunit 18S ribosomal RNA [K01979]
  123419905: small subunit 18S ribosomal RNA [K01979]
  123419906: small subunit 18S ribosomal RNA [K01979]
  123419907: small subunit 18S ribosomal RNA [K01979]
  123419908: small subunit 18S ribosomal RNA [K01979]
  123419909: small subunit 18S ribosomal RNA [K01979]
  123419910: small subunit 18S ribosomal RNA [K01979]
  123419912: small subunit 18S ribosomal RNA [K01979]
  123419913: small subunit 18S ribosomal RNA [K01979]
  123419914: small subunit 18S ribosomal RNA [K01979]
  123419915: small subunit 18S ribosomal RNA [K01979]
  123419939: small subunit 18S ribosomal RNA [K01979]
  123419940: small subunit 18S ribosomal RNA [K01979]
  123419941: small subunit 18S ribosomal RNA [K01979]
  123419944: small subunit 18S ribosomal RNA [K01979]
  123419945: small subunit 18S ribosomal RNA [K01979]
  123419946: small subunit 18S ribosomal RNA [K01979]
  123419947: small subunit 18S ribosomal RNA [K01979]
  123419948: small subunit 18S ribosomal RNA [K01979]
  123419949: small subunit 18S ribosomal RNA [K01979]
  123419950: small subunit 18S ribosomal RNA [K01979]
  123419951: small subunit 18S ribosomal RNA [K01979]
  123419952: small subunit 18S ribosomal RNA [K01979]
  123420034: small subunit 18S ribosomal RNA [K01979]
  123420035: small subunit 18S ribosomal RNA [K01979]
  123420036: small subunit 18S ribosomal RNA [K01979]
  123420038: small subunit 18S ribosomal RNA [K01979]
  123420039: small subunit 18S ribosomal RNA [K01979]
  123420040: small subunit 18S ribosomal RNA [K01979]
  123420041: small subunit 18S ribosomal RNA [K01979]
  123420043: small subunit 18S ribosomal RNA [K01979]
  123420044: small subunit 18S ribosomal RNA [K01979]
  123420045: small subunit 18S ribosomal RNA [K01979]
  123420046: small subunit 18S ribosomal RNA [K01979]
  123420145: small subunit 18S ribosomal RNA [K01979]
  123420146: small subunit 18S ribosomal RNA [K01979]
  123420147: small subunit 18S ribosomal RNA [K01979]
  123420149: small subunit 18S ribosomal RNA [K01979]
  123420150: small subunit 18S ribosomal RNA [K01979]
  123420151: small subunit 18S ribosomal RNA [K01979]
  123420152: small subunit 18S ribosomal RNA [K01979]
  123420153: small subunit 18S ribosomal RNA [K01979]
  123420155: small subunit 18S ribosomal RNA [K01979]
  123420156: small subunit 18S ribosomal RNA [K01979]
  123420157: small subunit 18S ribosomal RNA [K01979]
  123420158: small subunit 18S ribosomal RNA [K01979]
  123420181: small subunit 18S ribosomal RNA [K01979]
  123420182: small subunit 18S ribosomal RNA [K01979]
  123420183: small subunit 18S ribosomal RNA [K01979]
  123420184: small subunit 18S ribosomal RNA [K01979]
  123420187: small subunit 18S ribosomal RNA [K01979]
  123420188: small subunit 18S ribosomal RNA [K01979]
  123420189: small subunit 18S ribosomal RNA [K01979]
  123420190: small subunit 18S ribosomal RNA [K01979]
  123420191: small subunit 18S ribosomal RNA [K01979]
  123420192: small subunit 18S ribosomal RNA [K01979]
  123420193: small subunit 18S ribosomal RNA [K01979]
  123420256: small subunit 18S ribosomal RNA [K01979]
  123420257: small subunit 18S ribosomal RNA [K01979]
  123420259: small subunit 18S ribosomal RNA [K01979]
  123420260: small subunit 18S ribosomal RNA [K01979]
  123420262: small subunit 18S ribosomal RNA [K01979]
  123420263: small subunit 18S ribosomal RNA [K01979]
  123420264: small subunit 18S ribosomal RNA [K01979]
  123420265: small subunit 18S ribosomal RNA [K01979]
  123420266: small subunit 18S ribosomal RNA [K01979]
  123420267: small subunit 18S ribosomal RNA [K01979]
  123420268: small subunit 18S ribosomal RNA [K01979]
  123420325: small subunit 18S ribosomal RNA [K01979]
  123420326: small subunit 18S ribosomal RNA [K01979]
  123420327: small subunit 18S ribosomal RNA [K01979]
  123420328: small subunit 18S ribosomal RNA [K01979]
  123420330: small subunit 18S ribosomal RNA [K01979]
  123420331: small subunit 18S ribosomal RNA [K01979]
  123420333: small subunit 18S ribosomal RNA [K01979]
  123420334: small subunit 18S ribosomal RNA [K01979]
  123420335: small subunit 18S ribosomal RNA [K01979]
  123420336: small subunit 18S ribosomal RNA [K01979]
  123420337: small subunit 18S ribosomal RNA [K01979]
  123420387: small subunit 18S ribosomal RNA [K01979]
  123420388: small subunit 18S ribosomal RNA [K01979]
  123420389: small subunit 18S ribosomal RNA [K01979]
  123420390: small subunit 18S ribosomal RNA [K01979]
  123420393: small subunit 18S ribosomal RNA [K01979]
  123420394: small subunit 18S ribosomal RNA [K01979]
  123420395: small subunit 18S ribosomal RNA [K01979]
  123420396: small subunit 18S ribosomal RNA [K01979]
  123420397: small subunit 18S ribosomal RNA [K01979]
  123420398: small subunit 18S ribosomal RNA [K01979]
  123420399: small subunit 18S ribosomal RNA [K01979]
  123420421: small subunit 18S ribosomal RNA [K01979]
  123420422: small subunit 18S ribosomal RNA [K01979]
  123420423: small subunit 18S ribosomal RNA [K01979]
  123420425: small subunit 18S ribosomal RNA [K01979]
  123420426: small subunit 18S ribosomal RNA [K01979]
  123420427: small subunit 18S ribosomal RNA [K01979]
  123420429: small subunit 18S ribosomal RNA [K01979]
  123420430: small subunit 18S ribosomal RNA [K01979]
  123420431: small subunit 18S ribosomal RNA [K01979]
  123420484: small subunit 18S ribosomal RNA [K01979]
  123420486: small subunit 18S ribosomal RNA [K01979]
  123420487: small subunit 18S ribosomal RNA [K01979]
  123420488: small subunit 18S ribosomal RNA [K01979]
  123420490: small subunit 18S ribosomal RNA [K01979]
  123420491: small subunit 18S ribosomal RNA [K01979]
  123420492: small subunit 18S ribosomal RNA [K01979]
  123420493: small subunit 18S ribosomal RNA [K01979]
  123420494: small subunit 18S ribosomal RNA [K01979]
  123420495: small subunit 18S ribosomal RNA [K01979]
  123420496: small subunit 18S ribosomal RNA [K01979]
  123420520: small subunit 18S ribosomal RNA [K01979]
  123420521: small subunit 18S ribosomal RNA [K01979]
  123420522: small subunit 18S ribosomal RNA [K01979]
  123420523: small subunit 18S ribosomal RNA [K01979]
  123420525: small subunit 18S ribosomal RNA [K01979]
  123420526: small subunit 18S ribosomal RNA [K01979]
  123420527: small subunit 18S ribosomal RNA [K01979]
  123420528: small subunit 18S ribosomal RNA [K01979]
  123420529: small subunit 18S ribosomal RNA [K01979]
  123420530: small subunit 18S ribosomal RNA [K01979]
  123420531: small subunit 18S ribosomal RNA [K01979]
  123420553: small subunit 18S ribosomal RNA [K01979]
  123420554: small subunit 18S ribosomal RNA [K01979]
  123420555: small subunit 18S ribosomal RNA [K01979]
  123420556: small subunit 18S ribosomal RNA [K01979]
  123420558: small subunit 18S ribosomal RNA [K01979]
  123420559: small subunit 18S ribosomal RNA [K01979]
  123420562: small subunit 18S ribosomal RNA [K01979]
  123420563: small subunit 18S ribosomal RNA [K01979]
  123420564: small subunit 18S ribosomal RNA [K01979]
  123420565: small subunit 18S ribosomal RNA [K01979]
  123420566: small subunit 18S ribosomal RNA [K01979]
  123420660: small subunit 18S ribosomal RNA [K01979]
  123420661: small subunit 18S ribosomal RNA [K01979]
  123420663: small subunit 18S ribosomal RNA [K01979]
  123420664: small subunit 18S ribosomal RNA [K01979]
  123420665: small subunit 18S ribosomal RNA [K01979]
  123420667: small subunit 18S ribosomal RNA [K01979]
  123420668: small subunit 18S ribosomal RNA [K01979]
  123420669: small subunit 18S ribosomal RNA [K01979]
  123420670: small subunit 18S ribosomal RNA [K01979]
  123420671: small subunit 18S ribosomal RNA [K01979]
  123420691: small subunit 18S ribosomal RNA [K01979]
  123420692: small subunit 18S ribosomal RNA [K01979]
  123420693: small subunit 18S ribosomal RNA [K01979]
  123420695: small subunit 18S ribosomal RNA [K01979]
  123420696: small subunit 18S ribosomal RNA [K01979]
  123420698: small subunit 18S ribosomal RNA [K01979]
  123420699: small subunit 18S ribosomal RNA [K01979]
  123420700: small subunit 18S ribosomal RNA [K01979]
  123420701: small subunit 18S ribosomal RNA [K01979]
  123420702: small subunit 18S ribosomal RNA [K01979]
  123420730: small subunit 18S ribosomal RNA [K01979]
  123420731: small subunit 18S ribosomal RNA [K01979]
  123420732: small subunit 18S ribosomal RNA [K01979]
  123420733: small subunit 18S ribosomal RNA [K01979]
  123420734: small subunit 18S ribosomal RNA [K01979]
  123420736: small subunit 18S ribosomal RNA [K01979]
  123420738: small subunit 18S ribosomal RNA [K01979]
  123420739: small subunit 18S ribosomal RNA [K01979]
  123420740: small subunit 18S ribosomal RNA [K01979]
  123420768: small subunit 18S ribosomal RNA [K01979]
  123420769: small subunit 18S ribosomal RNA [K01979]
  123420770: small subunit 18S ribosomal RNA [K01979]
  123420771: small subunit 18S ribosomal RNA [K01979]
  123420773: small subunit 18S ribosomal RNA [K01979]
  123420774: small subunit 18S ribosomal RNA [K01979]
  123420775: small subunit 18S ribosomal RNA [K01979]
  123420776: small subunit 18S ribosomal RNA [K01979]
  123420777: small subunit 18S ribosomal RNA [K01979]
  123420778: small subunit 18S ribosomal RNA [K01979]
  123420810: small subunit 18S ribosomal RNA [K01979]
  123420812: small subunit 18S ribosomal RNA [K01979]
  123420813: small subunit 18S ribosomal RNA [K01979]
  123420814: small subunit 18S ribosomal RNA [K01979]
  123420815: small subunit 18S ribosomal RNA [K01979]
  123420817: small subunit 18S ribosomal RNA [K01979]
  123420818: small subunit 18S ribosomal RNA [K01979]
  123420819: small subunit 18S ribosomal RNA [K01979]
  123420820: small subunit 18S ribosomal RNA [K01979]
  123420841: small subunit 18S ribosomal RNA [K01979]
  123420842: small subunit 18S ribosomal RNA [K01979]
  123420844: small subunit 18S ribosomal RNA [K01979]
  123420845: small subunit 18S ribosomal RNA [K01979]
  123420846: small subunit 18S ribosomal RNA [K01979]
  123420848: small subunit 18S ribosomal RNA [K01979]
  123420849: small subunit 18S ribosomal RNA [K01979]
  123420850: small subunit 18S ribosomal RNA [K01979]
  123420851: small subunit 18S ribosomal RNA [K01979]
  123420852: small subunit 18S ribosomal RNA [K01979]
  123420918: small subunit 18S ribosomal RNA [K01979]
  123420919: small subunit 18S ribosomal RNA [K01979]
  123420920: small subunit 18S ribosomal RNA [K01979]
  123420921: small subunit 18S ribosomal RNA [K01979]
  123420922: small subunit 18S ribosomal RNA [K01979]
  123420925: small subunit 18S ribosomal RNA [K01979]
  123420926: small subunit 18S ribosomal RNA [K01979]
  123420927: small subunit 18S ribosomal RNA [K01979]
  123420928: small subunit 18S ribosomal RNA [K01979]
  123420929: small subunit 18S ribosomal RNA [K01979]
  123420975: small subunit 18S ribosomal RNA [K01979]
  123420976: small subunit 18S ribosomal RNA [K01979]
  123420977: small subunit 18S ribosomal RNA [K01979]
  123420979: small subunit 18S ribosomal RNA [K01979]
  123420980: small subunit 18S ribosomal RNA [K01979]
  123420982: small subunit 18S ribosomal RNA [K01979]
  123420983: small subunit 18S ribosomal RNA [K01979]
  123420984: small subunit 18S ribosomal RNA [K01979]
  123420985: small subunit 18S ribosomal RNA [K01979]
  123421006: small subunit 18S ribosomal RNA [K01979]
  123421007: small subunit 18S ribosomal RNA [K01979]
  123421008: small subunit 18S ribosomal RNA [K01979]
  123421009: small subunit 18S ribosomal RNA [K01979]
  123421011: small subunit 18S ribosomal RNA [K01979]
  123421013: small subunit 18S ribosomal RNA [K01979]
  123421014: small subunit 18S ribosomal RNA [K01979]
  123421015: small subunit 18S ribosomal RNA [K01979]
  123421016: small subunit 18S ribosomal RNA [K01979]
  123421036: small subunit 18S ribosomal RNA [K01979]
  123421038: small subunit 18S ribosomal RNA [K01979]
  123421039: small subunit 18S ribosomal RNA [K01979]
  123421040: small subunit 18S ribosomal RNA [K01979]
  123421041: small subunit 18S ribosomal RNA [K01979]
  123421042: small subunit 18S ribosomal RNA [K01979]
  123421044: small subunit 18S ribosomal RNA [K01979]
  123421045: small subunit 18S ribosomal RNA [K01979]
  123421046: small subunit 18S ribosomal RNA [K01979]
  123421085: small subunit 18S ribosomal RNA [K01979]
  123421086: small subunit 18S ribosomal RNA [K01979]
  123421087: small subunit 18S ribosomal RNA [K01979]
  123421088: small subunit 18S ribosomal RNA [K01979]
  123421089: small subunit 18S ribosomal RNA [K01979]
  123421090: small subunit 18S ribosomal RNA [K01979]
  123421093: small subunit 18S ribosomal RNA [K01979]
  123421094: small subunit 18S ribosomal RNA [K01979]
  123421095: small subunit 18S ribosomal RNA [K01979]
  123421115: small subunit 18S ribosomal RNA [K01979]
  123421116: small subunit 18S ribosomal RNA [K01979]
  123421117: small subunit 18S ribosomal RNA [K01979]
  123421118: small subunit 18S ribosomal RNA [K01979]
  123421119: small subunit 18S ribosomal RNA [K01979]
  123421121: small subunit 18S ribosomal RNA [K01979]
  123421123: small subunit 18S ribosomal RNA [K01979]
  123421124: small subunit 18S ribosomal RNA [K01979]
  123421125: small subunit 18S ribosomal RNA [K01979]
  123421145: small subunit 18S ribosomal RNA [K01979]
  123421146: small subunit 18S ribosomal RNA [K01979]
  123421148: small subunit 18S ribosomal RNA [K01979]
  123421149: small subunit 18S ribosomal RNA [K01979]
  123421150: small subunit 18S ribosomal RNA [K01979]
  123421151: small subunit 18S ribosomal RNA [K01979]
  123421153: small subunit 18S ribosomal RNA [K01979]
  123421154: small subunit 18S ribosomal RNA [K01979]
  123421155: small subunit 18S ribosomal RNA [K01979]
  123421187: small subunit 18S ribosomal RNA [K01979]
  123421188: small subunit 18S ribosomal RNA [K01979]
  123421189: small subunit 18S ribosomal RNA [K01979]
  123421190: small subunit 18S ribosomal RNA [K01979]
  123421192: small subunit 18S ribosomal RNA [K01979]
  123421193: small subunit 18S ribosomal RNA [K01979]
  123421194: small subunit 18S ribosomal RNA [K01979]
  123421196: small subunit 18S ribosomal RNA [K01979]
  123421256: small subunit 18S ribosomal RNA [K01979]
  123421257: small subunit 18S ribosomal RNA [K01979]
  123421258: small subunit 18S ribosomal RNA [K01979]
  123421259: small subunit 18S ribosomal RNA [K01979]
  123421260: small subunit 18S ribosomal RNA [K01979]
  123421261: small subunit 18S ribosomal RNA [K01979]
  123421263: small subunit 18S ribosomal RNA [K01979]
  123421265: small subunit 18S ribosomal RNA [K01979]
  123421266: small subunit 18S ribosomal RNA [K01979]
  123421285: small subunit 18S ribosomal RNA [K01979]
  123421286: small subunit 18S ribosomal RNA [K01979]
  123421287: small subunit 18S ribosomal RNA [K01979]
  123421288: small subunit 18S ribosomal RNA [K01979]
  123421289: small subunit 18S ribosomal RNA [K01979]
  123421290: small subunit 18S ribosomal RNA [K01979]
  123421292: small subunit 18S ribosomal RNA [K01979]
  123421293: small subunit 18S ribosomal RNA [K01979]
  123421294: small subunit 18S ribosomal RNA [K01979]
  123421314: small subunit 18S ribosomal RNA [K01979]
  123421315: small subunit 18S ribosomal RNA [K01979]
  123421316: small subunit 18S ribosomal RNA [K01979]
  123421317: small subunit 18S ribosomal RNA [K01979]
  123421318: small subunit 18S ribosomal RNA [K01979]
  123421319: small subunit 18S ribosomal RNA [K01979]
  123421321: small subunit 18S ribosomal RNA [K01979]
  123421322: small subunit 18S ribosomal RNA [K01979]
  123421323: small subunit 18S ribosomal RNA [K01979]
  123421340: small subunit 18S ribosomal RNA [K01979]
  123421341: small subunit 18S ribosomal RNA [K01979]
  123421342: small subunit 18S ribosomal RNA [K01979]
  123421343: small subunit 18S ribosomal RNA [K01979]
  123421344: small subunit 18S ribosomal RNA [K01979]
  123421345: small subunit 18S ribosomal RNA [K01979]
  123421346: small subunit 18S ribosomal RNA [K01979]
  123421348: small subunit 18S ribosomal RNA [K01979]
  123421367: small subunit 18S ribosomal RNA [K01979]
  123421368: small subunit 18S ribosomal RNA [K01979]
  123421369: small subunit 18S ribosomal RNA [K01979]
  123421370: small subunit 18S ribosomal RNA [K01979]
  123421372: small subunit 18S ribosomal RNA [K01979]
  123421373: small subunit 18S ribosomal RNA [K01979]
  123421375: small subunit 18S ribosomal RNA [K01979]
  123421376: small subunit 18S ribosomal RNA [K01979]
  123421405: small subunit 18S ribosomal RNA [K01979]
  123421406: small subunit 18S ribosomal RNA [K01979]
  123421407: small subunit 18S ribosomal RNA [K01979]
  123421408: small subunit 18S ribosomal RNA [K01979]
  123421409: small subunit 18S ribosomal RNA [K01979]
  123421410: small subunit 18S ribosomal RNA [K01979]
  123421413: small subunit 18S ribosomal RNA [K01979]
  123421414: small subunit 18S ribosomal RNA [K01979]
  123421432: small subunit 18S ribosomal RNA [K01979]
  123421433: small subunit 18S ribosomal RNA [K01979]
  123421434: small subunit 18S ribosomal RNA [K01979]
  123421435: small subunit 18S ribosomal RNA [K01979]
  123421436: small subunit 18S ribosomal RNA [K01979]
  123421437: small subunit 18S ribosomal RNA [K01979]
  123421438: small subunit 18S ribosomal RNA [K01979]
  123421440: small subunit 18S ribosomal RNA [K01979]
  123421472: small subunit 18S ribosomal RNA [K01979]
  123421473: small subunit 18S ribosomal RNA [K01979]
  123421474: small subunit 18S ribosomal RNA [K01979]
  123421475: small subunit 18S ribosomal RNA [K01979]
  123421476: small subunit 18S ribosomal RNA [K01979]
  123421477: small subunit 18S ribosomal RNA [K01979]
  123421478: small subunit 18S ribosomal RNA [K01979]
  123421480: small subunit 18S ribosomal RNA [K01979]
  123421522: small subunit 18S ribosomal RNA [K01979]
  123421523: small subunit 18S ribosomal RNA [K01979]
  123421524: small subunit 18S ribosomal RNA [K01979]
  123421525: small subunit 18S ribosomal RNA [K01979]
  123421526: small subunit 18S ribosomal RNA [K01979]
  123421527: small subunit 18S ribosomal RNA [K01979]
  123421529: small subunit 18S ribosomal RNA [K01979]
  123421531: small subunit 18S ribosomal RNA [K01979]
  123421565: small subunit 18S ribosomal RNA [K01979]
  123421566: small subunit 18S ribosomal RNA [K01979]
  123421567: small subunit 18S ribosomal RNA [K01979]
  123421568: small subunit 18S ribosomal RNA [K01979]
  123421569: small subunit 18S ribosomal RNA [K01979]
  123421570: small subunit 18S ribosomal RNA [K01979]
  123421571: small subunit 18S ribosomal RNA [K01979]
  123421573: small subunit 18S ribosomal RNA [K01979]
  123421590: small subunit 18S ribosomal RNA [K01979]
  123421591: small subunit 18S ribosomal RNA [K01979]
  123421592: small subunit 18S ribosomal RNA [K01979]
  123421593: small subunit 18S ribosomal RNA [K01979]
  123421594: small subunit 18S ribosomal RNA [K01979]
  123421595: small subunit 18S ribosomal RNA [K01979]
  123421596: small subunit 18S ribosomal RNA [K01979]
  123421598: small subunit 18S ribosomal RNA [K01979]
  123421617: small subunit 18S ribosomal RNA [K01979]
  123421618: small subunit 18S ribosomal RNA [K01979]
  123421619: small subunit 18S ribosomal RNA [K01979]
  123421621: small subunit 18S ribosomal RNA [K01979]
  123421622: small subunit 18S ribosomal RNA [K01979]
  123421623: small subunit 18S ribosomal RNA [K01979]
  123421624: small subunit 18S ribosomal RNA [K01979]
  123421626: small subunit 18S ribosomal RNA [K01979]
  123421643: small subunit 18S ribosomal RNA [K01979]
  123421644: small subunit 18S ribosomal RNA [K01979]
  123421645: small subunit 18S ribosomal RNA [K01979]
  123421646: small subunit 18S ribosomal RNA [K01979]
  123421647: small subunit 18S ribosomal RNA [K01979]
  123421648: small subunit 18S ribosomal RNA [K01979]
  123421649: small subunit 18S ribosomal RNA [K01979]
  123421695: small subunit 18S ribosomal RNA [K01979]
  123421696: small subunit 18S ribosomal RNA [K01979]
  123421698: small subunit 18S ribosomal RNA [K01979]
  123421699: small subunit 18S ribosomal RNA [K01979]
  123421700: small subunit 18S ribosomal RNA [K01979]
  123421701: small subunit 18S ribosomal RNA [K01979]
  123421702: small subunit 18S ribosomal RNA [K01979]
  123421704: small subunit 18S ribosomal RNA [K01979]
  123421721: small subunit 18S ribosomal RNA [K01979]
  123421722: small subunit 18S ribosomal RNA [K01979]
  123421723: small subunit 18S ribosomal RNA [K01979]
  123421724: small subunit 18S ribosomal RNA [K01979]
  123421725: small subunit 18S ribosomal RNA [K01979]
  123421726: small subunit 18S ribosomal RNA [K01979]
  123421727: small subunit 18S ribosomal RNA [K01979]
  123421729: small subunit 18S ribosomal RNA [K01979]
  123421795: small subunit 18S ribosomal RNA [K01979]
  123421796: small subunit 18S ribosomal RNA [K01979]
  123421797: small subunit 18S ribosomal RNA [K01979]
  123421798: small subunit 18S ribosomal RNA [K01979]
  123421799: small subunit 18S ribosomal RNA [K01979]
  123421800: small subunit 18S ribosomal RNA [K01979]
  123421801: small subunit 18S ribosomal RNA [K01979]
  123421819: small subunit 18S ribosomal RNA [K01979]
  123421820: small subunit 18S ribosomal RNA [K01979]
  123421821: small subunit 18S ribosomal RNA [K01979]
  123421822: small subunit 18S ribosomal RNA [K01979]
  123421823: small subunit 18S ribosomal RNA [K01979]
  123421824: small subunit 18S ribosomal RNA [K01979]
  123421842: small subunit 18S ribosomal RNA [K01979]
  123421843: small subunit 18S ribosomal RNA [K01979]
  123421844: small subunit 18S ribosomal RNA [K01979]
  123421845: small subunit 18S ribosomal RNA [K01979]
  123421846: small subunit 18S ribosomal RNA [K01979]
  123421847: small subunit 18S ribosomal RNA [K01979]
  123421848: small subunit 18S ribosomal RNA [K01979]
  123421850: small subunit 18S ribosomal RNA [K01979]
  123421864: small subunit 18S ribosomal RNA [K01979]
  123421865: small subunit 18S ribosomal RNA [K01979]
  123421866: small subunit 18S ribosomal RNA [K01979]
  123421868: small subunit 18S ribosomal RNA [K01979]
  123421882: small subunit 18S ribosomal RNA [K01979]
  123421883: small subunit 18S ribosomal RNA [K01979]
  123421884: small subunit 18S ribosomal RNA [K01979]
  123421885: small subunit 18S ribosomal RNA [K01979]
  123421886: small subunit 18S ribosomal RNA [K01979]
  123421887: small subunit 18S ribosomal RNA [K01979]
  123421888: small subunit 18S ribosomal RNA [K01979]
  123421914: small subunit 18S ribosomal RNA [K01979]
  123421915: small subunit 18S ribosomal RNA [K01979]
  123421916: small subunit 18S ribosomal RNA [K01979]
  123421918: small subunit 18S ribosomal RNA [K01979]
  123421919: small subunit 18S ribosomal RNA [K01979]
  123421920: small subunit 18S ribosomal RNA [K01979]
  123421921: small subunit 18S ribosomal RNA [K01979]
  123421923: small subunit 18S ribosomal RNA [K01979]
  123421939: small subunit 18S ribosomal RNA [K01979]
  123421940: small subunit 18S ribosomal RNA [K01979]
  123421941: small subunit 18S ribosomal RNA [K01979]
  123421942: small subunit 18S ribosomal RNA [K01979]
  123421943: small subunit 18S ribosomal RNA [K01979]
  123421944: small subunit 18S ribosomal RNA [K01979]
  123421945: small subunit 18S ribosomal RNA [K01979]
  123422006: small subunit 18S ribosomal RNA [K01979]
  123422007: small subunit 18S ribosomal RNA [K01979]
  123422008: small subunit 18S ribosomal RNA [K01979]
  123422009: small subunit 18S ribosomal RNA [K01979]
  123422011: small subunit 18S ribosomal RNA [K01979]
  123422012: small subunit 18S ribosomal RNA [K01979]
  123422013: small subunit 18S ribosomal RNA [K01979]
  123422015: small subunit 18S ribosomal RNA [K01979]
  123422032: small subunit 18S ribosomal RNA [K01979]
  123422033: small subunit 18S ribosomal RNA [K01979]
  123422034: small subunit 18S ribosomal RNA [K01979]
  123422035: small subunit 18S ribosomal RNA [K01979]
  123422036: small subunit 18S ribosomal RNA [K01979]
  123422037: small subunit 18S ribosomal RNA [K01979]
  123422038: small subunit 18S ribosomal RNA [K01979]
  123422040: small subunit 18S ribosomal RNA [K01979]
  123422056: small subunit 18S ribosomal RNA [K01979]
  123422058: small subunit 18S ribosomal RNA [K01979]
  123422059: small subunit 18S ribosomal RNA [K01979]
  123422060: small subunit 18S ribosomal RNA [K01979]
  123422061: small subunit 18S ribosomal RNA [K01979]
  123422062: small subunit 18S ribosomal RNA [K01979]
  123422063: small subunit 18S ribosomal RNA [K01979]
  123422064: small subunit 18S ribosomal RNA [K01979]
  123422080: small subunit 18S ribosomal RNA [K01979]
  123422081: small subunit 18S ribosomal RNA [K01979]
  123422082: small subunit 18S ribosomal RNA [K01979]
  123422083: small subunit 18S ribosomal RNA [K01979]
  123422084: small subunit 18S ribosomal RNA [K01979]
  123422085: small subunit 18S ribosomal RNA [K01979]
  123422086: small subunit 18S ribosomal RNA [K01979]
  123422089: small subunit 18S ribosomal RNA [K01979]
  123422127: small subunit 18S ribosomal RNA [K01979]
  123422128: small subunit 18S ribosomal RNA [K01979]
  123422129: small subunit 18S ribosomal RNA [K01979]
  123422130: small subunit 18S ribosomal RNA [K01979]
  123422131: small subunit 18S ribosomal RNA [K01979]
  123422132: small subunit 18S ribosomal RNA [K01979]
  123422134: small subunit 18S ribosomal RNA [K01979]
  123422136: small subunit 18S ribosomal RNA [K01979]
  123422153: small subunit 18S ribosomal RNA [K01979]
  123422154: small subunit 18S ribosomal RNA [K01979]
  123422155: small subunit 18S ribosomal RNA [K01979]
  123422156: small subunit 18S ribosomal RNA [K01979]
  123422157: small subunit 18S ribosomal RNA [K01979]
  123422158: small subunit 18S ribosomal RNA [K01979]
  123422159: small subunit 18S ribosomal RNA [K01979]
  123422176: small subunit 18S ribosomal RNA [K01979]
  123422177: small subunit 18S ribosomal RNA [K01979]
  123422178: small subunit 18S ribosomal RNA [K01979]
  123422179: small subunit 18S ribosomal RNA [K01979]
  123422180: small subunit 18S ribosomal RNA [K01979]
  123422182: small subunit 18S ribosomal RNA [K01979]
  123422183: small subunit 18S ribosomal RNA [K01979]
  123422199: small subunit 18S ribosomal RNA [K01979]
  123422200: small subunit 18S ribosomal RNA [K01979]
  123422201: small subunit 18S ribosomal RNA [K01979]
  123422202: small subunit 18S ribosomal RNA [K01979]
  123422203: small subunit 18S ribosomal RNA [K01979]
  123422204: small subunit 18S ribosomal RNA [K01979]
  123422220: small subunit 18S ribosomal RNA [K01979]
  123422221: small subunit 18S ribosomal RNA [K01979]
  123422222: small subunit 18S ribosomal RNA [K01979]
  123422223: small subunit 18S ribosomal RNA [K01979]
  123422224: small subunit 18S ribosomal RNA [K01979]
  123422225: small subunit 18S ribosomal RNA [K01979]
  123422226: small subunit 18S ribosomal RNA [K01979]
  123422242: small subunit 18S ribosomal RNA [K01979]
  123422244: small subunit 18S ribosomal RNA [K01979]
  123422245: small subunit 18S ribosomal RNA [K01979]
  123422246: small subunit 18S ribosomal RNA [K01979]
  123422247: small subunit 18S ribosomal RNA [K01979]
  123422248: small subunit 18S ribosomal RNA [K01979]
  123422249: small subunit 18S ribosomal RNA [K01979]
  123422289: small subunit 18S ribosomal RNA [K01979]
  123422290: small subunit 18S ribosomal RNA [K01979]
  123422291: small subunit 18S ribosomal RNA [K01979]
  123422292: small subunit 18S ribosomal RNA [K01979]
  123422293: small subunit 18S ribosomal RNA [K01979]
  123422294: small subunit 18S ribosomal RNA [K01979]
  123422295: small subunit 18S ribosomal RNA [K01979]
  123422297: small subunit 18S ribosomal RNA [K01979]
  123422311: small subunit 18S ribosomal RNA [K01979]
  123422312: small subunit 18S ribosomal RNA [K01979]
  123422313: small subunit 18S ribosomal RNA [K01979]
  123422314: small subunit 18S ribosomal RNA [K01979]
  123422315: small subunit 18S ribosomal RNA [K01979]
  123422316: small subunit 18S ribosomal RNA [K01979]
  123422318: small subunit 18S ribosomal RNA [K01979]
  123422334: small subunit 18S ribosomal RNA [K01979]
  123422335: small subunit 18S ribosomal RNA [K01979]
  123422336: small subunit 18S ribosomal RNA [K01979]
  123422337: small subunit 18S ribosomal RNA [K01979]
  123422338: small subunit 18S ribosomal RNA [K01979]
  123422339: small subunit 18S ribosomal RNA [K01979]
  123422340: small subunit 18S ribosomal RNA [K01979]
  123422355: small subunit 18S ribosomal RNA [K01979]
  123422356: small subunit 18S ribosomal RNA [K01979]
  123422357: small subunit 18S ribosomal RNA [K01979]
  123422358: small subunit 18S ribosomal RNA [K01979]
  123422359: small subunit 18S ribosomal RNA [K01979]
  123422360: small subunit 18S ribosomal RNA [K01979]
  123422361: small subunit 18S ribosomal RNA [K01979]
  123422376: small subunit 18S ribosomal RNA [K01979]
  123422377: small subunit 18S ribosomal RNA [K01979]
  123422378: small subunit 18S ribosomal RNA [K01979]
  123422380: small subunit 18S ribosomal RNA [K01979]
  123422381: small subunit 18S ribosomal RNA [K01979]
  123422382: small subunit 18S ribosomal RNA [K01979]
  123422401: small subunit 18S ribosomal RNA [K01979]
  123422402: small subunit 18S ribosomal RNA [K01979]
  123422403: small subunit 18S ribosomal RNA [K01979]
  123422404: small subunit 18S ribosomal RNA [K01979]
  123422406: small subunit 18S ribosomal RNA [K01979]
  123422407: small subunit 18S ribosomal RNA [K01979]
  123422408: small subunit 18S ribosomal RNA [K01979]
  123422424: small subunit 18S ribosomal RNA [K01979]
  123422425: small subunit 18S ribosomal RNA [K01979]
  123422426: small subunit 18S ribosomal RNA [K01979]
  123422429: small subunit 18S ribosomal RNA [K01979]
  123422430: small subunit 18S ribosomal RNA [K01979]
  123422431: small subunit 18S ribosomal RNA [K01979]
  123422432: small subunit 18S ribosomal RNA [K01979]
  123422448: small subunit 18S ribosomal RNA [K01979]
  123422449: small subunit 18S ribosomal RNA [K01979]
  123422451: small subunit 18S ribosomal RNA [K01979]
  123422452: small subunit 18S ribosomal RNA [K01979]
  123422453: small subunit 18S ribosomal RNA [K01979]
  123422454: small subunit 18S ribosomal RNA [K01979]
  123422455: small subunit 18S ribosomal RNA [K01979]
  123422501: small subunit 18S ribosomal RNA [K01979]
  123422502: small subunit 18S ribosomal RNA [K01979]
  123422503: small subunit 18S ribosomal RNA [K01979]
  123422504: small subunit 18S ribosomal RNA [K01979]
  123422505: small subunit 18S ribosomal RNA [K01979]
  123422506: small subunit 18S ribosomal RNA [K01979]
  123422507: small subunit 18S ribosomal RNA [K01979]
  123422539: small subunit 18S ribosomal RNA [K01979]
  123422541: small subunit 18S ribosomal RNA [K01979]
  123422542: small subunit 18S ribosomal RNA [K01979]
  123422543: small subunit 18S ribosomal RNA [K01979]
  123422544: small subunit 18S ribosomal RNA [K01979]
  123422545: small subunit 18S ribosomal RNA [K01979]
  123422546: small subunit 18S ribosomal RNA [K01979]
  123422563: small subunit 18S ribosomal RNA [K01979]
  123422564: small subunit 18S ribosomal RNA [K01979]
  123422565: small subunit 18S ribosomal RNA [K01979]
  123422566: small subunit 18S ribosomal RNA [K01979]
  123422567: small subunit 18S ribosomal RNA [K01979]
  123422568: small subunit 18S ribosomal RNA [K01979]
  123422569: small subunit 18S ribosomal RNA [K01979]
  123422586: small subunit 18S ribosomal RNA [K01979]
  123422587: small subunit 18S ribosomal RNA [K01979]
  123422588: small subunit 18S ribosomal RNA [K01979]
  123422589: small subunit 18S ribosomal RNA [K01979]
  123422590: small subunit 18S ribosomal RNA [K01979]
  123422591: small subunit 18S ribosomal RNA [K01979]
  123422627: small subunit 18S ribosomal RNA [K01979]
  123422628: small subunit 18S ribosomal RNA [K01979]
  123422629: small subunit 18S ribosomal RNA [K01979]
  123422630: small subunit 18S ribosomal RNA [K01979]
  123422631: small subunit 18S ribosomal RNA [K01979]
  123422632: small subunit 18S ribosomal RNA [K01979]
  123422649: small subunit 18S ribosomal RNA [K01979]
  123422650: small subunit 18S ribosomal RNA [K01979]
  123422651: small subunit 18S ribosomal RNA [K01979]
  123422652: small subunit 18S ribosomal RNA [K01979]
  123422653: small subunit 18S ribosomal RNA [K01979]
  123422654: small subunit 18S ribosomal RNA [K01979]
  123422655: small subunit 18S ribosomal RNA [K01979]
  123422671: small subunit 18S ribosomal RNA [K01979]
  123422672: small subunit 18S ribosomal RNA [K01979]
  123422673: small subunit 18S ribosomal RNA [K01979]
  123422674: small subunit 18S ribosomal RNA [K01979]
  123422675: small subunit 18S ribosomal RNA [K01979]
  123422676: small subunit 18S ribosomal RNA [K01979]
  123422730: small subunit 18S ribosomal RNA [K01979]
  123422731: small subunit 18S ribosomal RNA [K01979]
  123422732: small subunit 18S ribosomal RNA [K01979]
  123422733: small subunit 18S ribosomal RNA [K01979]
  123422734: small subunit 18S ribosomal RNA [K01979]
  123422735: small subunit 18S ribosomal RNA [K01979]
  123422736: small subunit 18S ribosomal RNA [K01979]
  123422752: small subunit 18S ribosomal RNA [K01979]
  123422753: small subunit 18S ribosomal RNA [K01979]
  123422754: small subunit 18S ribosomal RNA [K01979]
  123422755: small subunit 18S ribosomal RNA [K01979]
  123422756: small subunit 18S ribosomal RNA [K01979]
  123422757: small subunit 18S ribosomal RNA [K01979]
  123422772: small subunit 18S ribosomal RNA [K01979]
  123422773: small subunit 18S ribosomal RNA [K01979]
  123422774: small subunit 18S ribosomal RNA [K01979]
  123422775: small subunit 18S ribosomal RNA [K01979]
  123422776: small subunit 18S ribosomal RNA [K01979]
  123422777: small subunit 18S ribosomal RNA [K01979]
  123422816: small subunit 18S ribosomal RNA [K01979]
  123422817: small subunit 18S ribosomal RNA [K01979]
  123422818: small subunit 18S ribosomal RNA [K01979]
  123422819: small subunit 18S ribosomal RNA [K01979]
  123422820: small subunit 18S ribosomal RNA [K01979]
  123422821: small subunit 18S ribosomal RNA [K01979]
  123422866: small subunit 18S ribosomal RNA [K01979]
  123422867: small subunit 18S ribosomal RNA [K01979]
  123422868: small subunit 18S ribosomal RNA [K01979]
  123422869: small subunit 18S ribosomal RNA [K01979]
  123422871: small subunit 18S ribosomal RNA [K01979]
  123422872: small subunit 18S ribosomal RNA [K01979]
  123422886: small subunit 18S ribosomal RNA [K01979]
  123422887: small subunit 18S ribosomal RNA [K01979]
  123422888: small subunit 18S ribosomal RNA [K01979]
  123422889: small subunit 18S ribosomal RNA [K01979]
  123422890: small subunit 18S ribosomal RNA [K01979]
  123422891: small subunit 18S ribosomal RNA [K01979]
  123422908: small subunit 18S ribosomal RNA [K01979]
  123422909: small subunit 18S ribosomal RNA [K01979]
  123422910: small subunit 18S ribosomal RNA [K01979]
  123422911: small subunit 18S ribosomal RNA [K01979]
  123422912: small subunit 18S ribosomal RNA [K01979]
  123422913: small subunit 18S ribosomal RNA [K01979]
  123422914: small subunit 18S ribosomal RNA [K01979]
  123422929: small subunit 18S ribosomal RNA [K01979]
  123422930: small subunit 18S ribosomal RNA [K01979]
  123422931: small subunit 18S ribosomal RNA [K01979]
  123422932: small subunit 18S ribosomal RNA [K01979]
  123422933: small subunit 18S ribosomal RNA [K01979]
  123422934: small subunit 18S ribosomal RNA [K01979]
  123422935: small subunit 18S ribosomal RNA [K01979]
  123422950: small subunit 18S ribosomal RNA [K01979]
  123422951: small subunit 18S ribosomal RNA [K01979]
  123422952: small subunit 18S ribosomal RNA [K01979]
  123422953: small subunit 18S ribosomal RNA [K01979]
  123422954: small subunit 18S ribosomal RNA [K01979]
  123422955: small subunit 18S ribosomal RNA [K01979]
  123422995: small subunit 18S ribosomal RNA [K01979]
  123422996: small subunit 18S ribosomal RNA [K01979]
  123422998: small subunit 18S ribosomal RNA [K01979]
  123422999: small subunit 18S ribosomal RNA [K01979]
  123423000: small subunit 18S ribosomal RNA [K01979]
  123423001: small subunit 18S ribosomal RNA [K01979]
  123423060: small subunit 18S ribosomal RNA [K01979]
  123423061: small subunit 18S ribosomal RNA [K01979]
  123423062: small subunit 18S ribosomal RNA [K01979]
  123423063: small subunit 18S ribosomal RNA [K01979]
  123423064: small subunit 18S ribosomal RNA [K01979]
  123423065: small subunit 18S ribosomal RNA [K01979]
  123423080: small subunit 18S ribosomal RNA [K01979]
  123423081: small subunit 18S ribosomal RNA [K01979]
  123423082: small subunit 18S ribosomal RNA [K01979]
  123423083: small subunit 18S ribosomal RNA [K01979]
  123423084: small subunit 18S ribosomal RNA [K01979]
  123423085: small subunit 18S ribosomal RNA [K01979]
  123423104: small subunit 18S ribosomal RNA [K01979]
  123423105: small subunit 18S ribosomal RNA [K01979]
  123423106: small subunit 18S ribosomal RNA [K01979]
  123423107: small subunit 18S ribosomal RNA [K01979]
  123423108: small subunit 18S ribosomal RNA [K01979]
  123423109: small subunit 18S ribosomal RNA [K01979]
  123423175: small subunit 18S ribosomal RNA [K01979]
  123423177: small subunit 18S ribosomal RNA [K01979]
  123423178: small subunit 18S ribosomal RNA [K01979]
